# Hippo signaling pathway - Equus asinus (ass)
KEGG pathway eai04390
Organism: Equus asinus (ass) (Eukaryotes > Animals > Mammals > Perissodactyla)
Genes are placed on KEGG's reference pathway by orthology. The organism may not use every step.
Class: Environmental Information Processing > Signal transduction

Interactions and regulation (reference wiring, genes placed by orthology):
  CRB1/CRB2 binds CRB1/CRB2.
  CDH1 binds CDH1.
  PARD3 binds PARD6A/PARD6B/PARD6G.
  PARD6A/PARD6B/PARD6G binds PRKCZ/PRKCI.
  PATJ binds PALS1.
  PALS1 binds AMOT.
  AMOT binds YAP1/WWTR1.
  WTIP/LIMD1/AJUBA inhibits SAV1 and LATS2/LATS1.
  LATS2/LATS1 inhibits YAP1/WWTR1 by phosphorylation.
  The complex of LLGL2/LLGL1 + SCRIB + DLG1 group (DLG1, DLG2, DLG3, DLG4, DLG5) indirectly inhibits YAP1/WWTR1.
  The complex of WWC1 + NF2 + FRMD1/FRMD6 indirectly activates STK3.
  STK3 activates LATS2/LATS1 and MOB1A/MOB1B by phosphorylation.
  BTRC/FBXW11 inhibits YAP1/WWTR1.
  CSNK1D/CSNK1E inhibits YAP1/WWTR1.
  The complex of YAP1/WWTR1 + TP73 induces expression of BBC3.
  The complex of YAP1/WWTR1 + TEAD4 group (TEAD4, TEAD1, TEAD3, TEAD2) induces expression of CCN2 and GLI2.
  TGFB1/TGFB2/TGFB3 activates TGFBR1/TGFBR2.
  TGFBR1/TGFBR2 activates SMAD2/SMAD3 by phosphorylation.
  SMAD2/SMAD3 activates BMPR1A/BMPR1B/BMPR2 and SMAD1 by phosphorylation.
  SMAD2/SMAD3 binds SMAD4.
  BMPR1A/BMPR1B/BMPR2 activates SMAD1 by phosphorylation.
  SMAD1 binds SMAD4.
  The complex of SMAD7 + YAP1 inhibits TGFBR1/TGFBR2 and SMAD2/SMAD3.
  RASSF6 inhibits STK3.
  RASSF1 activates STK3.
  PPP2CB group (PPP2CB, PPP2CA, PPP2R1A, PPP2R1B, PPP2R2A, PPP2R2B, PPP2R2D, PPP2R2C) inhibits STK3 by dephosphorylation.
  PPP2CB group activates YAP1/WWTR1 by dephosphorylation.
  The complex of PPP1CA/PPP1CB/PPP1CC + TP53BP2 activates YAP1/WWTR1 by dephosphorylation.
  YAP1/WWTR1 induces expression of AREG, BIRC5, 106835111 [AFP], 106827902 [ITGB2]/106842975 [ITGB2]/123278215 [ITGB2] and FGF1.
  The complex of SMAD4 + YAP1/WWTR1 + SMAD2/SMAD3 induces expression of SMAD7, SERPINE1 and CCN2.
  BMP2 group (BMP2, BMP4, BMP5, BMP6, BMP7, BMP8B, BMP8A, GDF5, GDF6, GDF7, AMH) activates BMPR1A/BMPR1B/BMPR2.
  WNT1 group (WNT1, WNT2B, WNT2, WNT3A, WNT3, WNT4, WNT5B, WNT5A, WNT6, WNT7A, WNT7B, WNT8A, WNT8B, WNT9B, WNT9A, WNT10B, WNT10A, WNT11, WNT16, 106821810 [WNT9]) activates FZD1 group (FZD1, FZD7, FZD2, FZD3, FZD4, FZD8, FZD5, FZD6, FZD9, FZD10).
  FZD1 group activates DVL3/DVL2/DVL1.
  The complex of CSNK1D/CSNK1E + DVL3/DVL2/DVL1 inhibits GSK3B.
  GSK3B inhibits the complex of CTNNB1 + APC/APC2 + AXIN1/AXIN2 by phosphorylation.
  The complex of WWTR1 + YWHAB group (YWHAB, YWHAQ, YWHAZ, YWHAE, YWHAH, YWHAG) inhibits CSNK1D/CSNK1E.
  CTNNB1 activates TCF7 group (TCF7, TCF7L1, TCF7L2, LEF1).
  The complex of SMAD1 + SMAD4 + YAP1 induces expression of ID1 and ID2.
  The complex of TCF7 group + TEAD4 group + YAP1 induces expression of AXIN1/AXIN2, NKD1/NKD2, MYC, CCND1/CCND2/CCND3, SOX2, SNAI2 and BIRC3/BIRC2/BIRC5.
  ACTB/ACTG1/106842058 [ACTB_G1] indirectly activates STK3.
  CTNNA3/CTNNA2/CTNNA1 activates YWHAB group.
  YWHAB group binds YAP1/WWTR1.

Genes:
  WNT2B (106828591): protein Wnt-2b [K00182]
  WNT2 (106829346): protein Wnt-2 [K00182]
  WNT3A (106821809): protein Wnt-3a [K00312]
  WNT3 (106836509): proto-oncogene Wnt-3 [K00312]
  WNT4 (106840003): protein Wnt-4 isoform X1 [K00408]
  WNT5B (106824632): protein Wnt-5b isoform X1 [K00444]
  WNT5A (106848670): protein Wnt-5a isoform X1 [K00444]
  WNT6 (106838461): protein Wnt-6 isoform X3 [K00445]
  WNT7A (106829376): protein Wnt-7a isoform X1 [K00572]
  WNT7B (106845973): protein Wnt-7b isoform X2 [K00572]
  WNT8A (106839204): protein Wnt-8a isoform X3 [K00714]
  WNT8B (106846753): protein Wnt-8b [K00714]
  106821810: wingless-type MMTV integration site family, member 9 [K01064]
  WNT9B (106836490): protein Wnt-9b [K01064]
  WNT9A (123289075): wingless-type MMTV integration site family, member 9 [K01064]
  WNT10B (106836816): protein Wnt-10b [K01357]
  WNT10A (106838468): protein Wnt-10a [K01357]
  WNT11 (106840396): LOW QUALITY PROTEIN: protein Wnt-11 [K01384]
  WNT16 (106829817): protein Wnt-16 [K01558]
  APC (106832251): LOW QUALITY PROTEIN: adenomatous polyposis coli protein [K02085]
  APC2 (106834222): LOW QUALITY PROTEIN: adenomatous polyposis coli protein 2 [K02085]
  CTNNB1 (106828390): catenin beta-1 [K02105]
  AXIN1 (106836161): axin-1 isoform X1 [K02157]
  FZD2 (106836460): frizzled-2 [K02235]
  FZD3 (106832528): frizzled-3 isoform X1 [K02329]
  DVL3 (106834527): segment polarity protein dishevelled homolog DVL-3 [K02353]
  DVL2 (106844176): segment polarity protein dishevelled homolog DVL-2 isoform X1 [K02353]
  DVL1 (106845228): LOW QUALITY PROTEIN: segment polarity protein dishevelled homolog DVL-1 [K02353]
  FZD4 (106848251): frizzled-4 [K02354]
  FZD8 (106823513): frizzled-8 [K02375]
  FZD5 (106828163): LOW QUALITY PROTEIN: frizzled-5 [K02375]
  FZD6 (106822374): frizzled-6 [K02376]
  FZD1 (106832232): frizzled-1 [K02432]
  FZD7 (106843140): frizzled-7 [K02432]
  TCF7 (106834657): transcription factor 7 isoform X1 [K02620]
  FZD9 (106837127): LOW QUALITY PROTEIN: frizzled-9 [K02842]
  FZD10 (106841840): frizzled-10 [K02842]
  GSK3B (106829188): glycogen synthase kinase-3 beta isoform X1 [K03083; EC 2.7.11.26]
  WNT1 (106836901): proto-oncogene Wnt-1 [K03209]
  NKD1 (106822753): protein naked cuticle homolog 1 isoform X1 [K03213]
  NKD2 (106835896): protein naked cuticle homolog 2 isoform X1 [K03213]
  BTRC (106828852): F-box/WD repeat-containing protein 1A isoform X1 [K03362]
  FBXW11 (106837358): F-box/WD repeat-containing protein 11 isoform X1 [K03362]
  PPP2R1A (106822667): serine/threonine-protein phosphatase 2A 65 kDa regulatory subunit A alpha isoform [K03456]
  PPP2R1B (106840324): serine/threonine-protein phosphatase 2A 65 kDa regulatory subunit A beta isoform isoform X2 [K03456]
  SERPINE1 (106839300): plasminogen activator inhibitor 1 [K03982]
  PARD3 (106836623): partitioning defective 3 homolog isoform X1 [K04237]
  PPP2R2A (106834013): serine/threonine-protein phosphatase 2A 55 kDa regulatory subunit B alpha isoform isoform X1 [K04354]
  PPP2R2B (106839823): LOW QUALITY PROTEIN: serine/threonine-protein phosphatase 2A 55 kDa regulatory subunit B beta isoform [K04354]
  PPP2R2D (106841056): serine/threonine-protein phosphatase 2A 55 kDa regulatory subunit B delta isoform isoform X1 [K04354]
  PPP2R2C (106844478): protein phosphatase 2, regulatory subunit B, gamma isoform X1 [K04354]
  MYC (106824829): myc proto-oncogene protein isoform X3 [K04377]
  PPP2CB (106824437): serine/threonine-protein phosphatase 2A catalytic subunit beta isoform [K04382; EC 3.1.3.16]
  PPP2CA (106834655): serine/threonine-protein phosphatase 2A catalytic subunit alpha isoform [K04382; EC 3.1.3.16]
  AXIN2 (106835348): axin-2 isoform X1 [K04385]
  TGFBR2 (106830994): TGF-beta receptor type-2 isoform X1 [K04388; EC 2.7.11.30]
  STK3 (106835440): serine/threonine-protein kinase 3 [K04412]
  TCF7L1 (106838609): transcription factor 7-like 1 [K04490]
  TCF7L2 (106848101): transcription factor 7-like 2 isoform X1 [K04491]
  LEF1 (106829814): lymphoid enhancer-binding factor 1 isoform X1 [K04492]
  SMAD2 (106831216): mothers against decapentaplegic homolog 2 isoform X1 [K04500]
  SMAD4 (106834799): mothers against decapentaplegic homolog 4 [K04501]
  CCND1 (106844248): G1/S-specific cyclin-D1 [K04503]
  BMP4 (106846123): bone morphogenetic protein 4 [K04662]
  BMP5 (106837946): bone morphogenetic protein 5 [K04663]
  GDF5 (106837277): growth differentiation factor 5 [K04664]
  AMH (106834214): anti-mullerian hormone [K04665]
  BMPR2 (106824062): bone morphogenetic protein receptor type-2 [K04671; EC 2.7.11.30]
  BMPR1A (106831366): bone morphogenetic protein receptor type-1A [K04673; EC 2.7.11.30]
  TGFBR1 (106842924): TGF-beta receptor type-1 isoform X1 [K04674; EC 2.7.11.30]
  SMAD1 (106829165): mothers against decapentaplegic homolog 1 [K04676]
  ID1 (106833710): DNA-binding protein inhibitor ID-1 [K04680]
  CDH1 (106822455): cadherin-1 [K05689]
  CTNNA3 (106825265): catenin alpha-3 [K05691]
  CTNNA2 (106832269): catenin alpha-2 isoform X1 [K05691]
  CTNNA1 (106839218): catenin alpha-1 [K05691]
  ACTB (106827323): actin, cytoplasmic 1 [K05692]
  106842058: actin, cytoplasmic 2-like [K05692]
  ACTG1 (106845778): actin, cytoplasmic 2 [K05692]
  SNAI2 (106844696): zinc finger protein SNAI2 [K05706]
  PRKCI (106828693): protein kinase C iota type isoform X1 [K06069; EC 2.7.11.13]
  PALS1 (106827799): MAGUK p55 subfamily member 5 [K06091]
  PATJ (106839753): InaD-like protein [K06092]
  PARD6A (106822510): partitioning defective 6 homolog alpha isoform X1 [K06093]
  PARD6B (106824882): partitioning defective 6 homolog beta [K06093]
  PARD6G (106825440): partitioning defective 6 homolog gamma [K06093]
  LLGL2 (106830297): lethal(2) giant larvae protein [K06094]
  LLGL1 (106837921): lethal(2) giant larvae protein [K06094]
  PPP1CA (106833503): serine/threonine-protein phosphatase PP1-alpha catalytic subunit [K06269; EC 3.1.3.16]
  PPP1CB (106837075): serine/threonine-protein phosphatase PP1-beta catalytic subunit isoform X1 [K06269; EC 3.1.3.16]
  PPP1CC (106842216): serine/threonine-protein phosphatase PP1-gamma catalytic subunit [K06269; EC 3.1.3.16]
  106827902: LOW QUALITY PROTEIN: integrin beta-2-like [K06464]
  106842975: integrin beta-2 [K06464]
  123278215: integrin beta-2-like isoform X1 [K06464]
  YWHAE (106822015): 14-3-3 protein epsilon isoform X1 [K06630]
  MOB1A (106823853): MOB kinase activator 1 [K06685]
  MOB1B (106835118): MOB kinase activator 1 [K06685]
  CCN2 (106823305): connective tissue growth factor (insulin-like growth factor-binding protein 8) [K06827]
  BIRC5 (106845247): baculoviral IAP repeat-containing protein 5 [K08731]
  LATS2 (106828564): serine/threonine-protein kinase LATS2 isoform X1 [K08791; EC 2.7.11.1]
  LATS1 (106837214): serine/threonine-protein kinase LATS1 [K08791; EC 2.7.11.1]
  CSNK1D (106846205): casein kinase I isoform X1 [K08959; EC 2.7.11.1]
  CSNK1E (106837615): casein kinase I isoform X1 [K08960; EC 2.7.11.1]
  TEAD4 (106831442): transcriptional enhancer factor TEF-3 [K09448]
  TEAD1 (106833087): transcriptional enhancer factor TEF-1 isoform X1 [K09448]
  TEAD3 (106834630): transcriptional enhancer factor TEF-5 isoform X1 [K09448]
  TEAD2 (106838284): transcriptional enhancer factor TEF-4 isoform X1 [K09448]
  AREG (106846382): amphiregulin [K09782]
  RASSF1 (106830734): Ras association domain-containing protein 1 [K09850]
  RASSF6 (106835112): Ras association domain-containing protein 6 [K09854]
  BBC3 (106845162): LOW QUALITY PROTEIN: bcl-2-binding component 3 [K10132]
  TP73 (106844712): tumor protein p73 isoform X2 [K10148]
  CCND2 (106831500): G1/S-specific cyclin-D2 [K10151]
  CCND3 (106824516): G1/S-specific cyclin-D3 isoform X1 [K10152]
  DLG4 (106844173): disks large homolog 4 isoform X2 [K11828]
  DLG2 (106830664): disks large homolog 2 isoform X10 [K12075]
  DLG1 (106848317): disks large protein 1 [K12076]
  TGFB1 (106843812): transforming growth factor beta-1 proprotein isoform X1 [K13375]
  TGFB2 (106836714): transforming growth factor beta-2 proprotein isoform X1 [K13376]
  TGFB3 (106830938): transforming growth factor beta-3 proprotein isoform X1 [K13377]
  BMPR1B (106826733): bone morphogenetic protein receptor type-1B isoform X1 [K13578; EC 2.7.11.30]
  BIRC3 (106845876): baculoviral IAP repeat-containing protein 3 [K16060]
  BIRC2 (106845877): baculoviral IAP repeat-containing protein 2 [K16060]
  106835111: alpha-fetoprotein-like isoform X1 [K16144]
  SCRIB (106841851): protein scribble [K16175]
  YWHAB (106843008): 14-3-3 protein beta/alpha isoform X1 [K16197]
  YWHAQ (106847477): 14-3-3 protein theta [K16197]
  YWHAZ (106847839): 14-3-3 protein zeta/delta [K16197]
  YWHAH (106826717): 14-3-3 protein eta [K16198]
  YWHAG (106839278): 14-3-3 protein gamma [K16198]
  BMP6 (106831994): bone morphogenetic protein 6 [K16620]
  BMP7 (106825284): bone morphogenetic protein 7 [K16621]
  BMP8B (106830582): bone morphogenetic protein 8 [K16622]
  BMP8A (123285814): bone morphogenetic protein 8 [K16622]
  CRB1 (106823395): protein crumbs [K16681]
  CRB2 (106830800): protein crumbs [K16681]
  WTIP (106829145): LIM domain-containing protein [K16682]
  LIMD1 (106838400): LIM domain-containing protein [K16682]
  AJUBA (106840652): LIM domain-containing protein [K16682]
  NF2 (106827333): merlin [K16684]
  WWC1 (106837377): protein KIBRA [K16685]
  SAV1 (106839502): scaffold protein salvador [K16686]
  YAP1 (106845874): transcriptional coactivator YAP1 [K16687]
  SOX2 (106829295): transcription factor SOX-2 [K16796]
  GLI2 (106841821): LOW QUALITY PROTEIN: zinc finger protein GLI2 [K16798]
  AMOT (106845122): angiomotin [K16819]
  WWTR1 (106829447): WW domain-containing transcription regulator protein 1 [K16820]
  FRMD1 (106842074): FERM domain-containing protein 1 [K16821]
  FRMD6 (106839492): FERM domain-containing protein 6 [K16822]
  TP53BP2 (106829556): apoptosis-stimulating of p53 protein 2 isoform X2 [K16823]
  ID2 (106847486): DNA-binding protein inhibitor ID-2 [K17693]
  FGF1 (106836975): fibroblast growth factor 1 isoform X1 [K18496]
  PRKCZ (106845213): protein kinase C zeta type isoform X1 [K18952; EC 2.7.11.13]
  SMAD7 (106831210): mothers against decapentaplegic homolog 7 [K19631]
  GDF6 (106835418): growth differentiation factor 6 [K20012]
  GDF7 (106835636): growth/differentiation factor 7 [K20013]
  DLG3 (106827110): disks large homolog 3 isoform X1 [K21098]
  BMP2 (106823202): bone morphogenetic protein 2 [K21283]
  SMAD3 (106840608): mothers against decapentaplegic homolog 3 isoform X1 [K23605]
  DLG5 (106828487): discs large protein 5 [K24050]
